Tetrahydrofolate interconversion in Pantoea deleyi

Class: One-carbon metabolism. Proteins placed by automatic annotation (unreviewed entries).

Member: glycine hydroxymethyltransferase (EC 2.1.2.1). Genes: glyA (FJW01_07435, A0A506QGC8)
  (6R)-5,10-methylene-5,6,7,8-tetrahydrofolate + glycine + H2O = (6S)-5,6,7,8-tetrahydrofolate + L-serine [RHEA:15481]
Member: methylenetetrahydrofolate reductase (NADH) (EC 1.5.1.54); methylenetetrahydrofolate reductase [NAD(P)H] (EC 1.5.1.20). Genes: metF (FJW01_05455, A0A506QGV2)
  (6S)-5-methyl-5,6,7,8-tetrahydrofolate + NAD(+) = (6R)-5,10-methylene-5,6,7,8-tetrahydrofolate + NADH + H(+) [RHEA:19821]
Member: methenyltetrahydrofolate cyclohydrolase (EC 3.5.4.9); methylenetetrahydrofolate dehydrogenase (NADP(+)) (EC 1.5.1.5). Genes: folD (FJW01_12070, A0A506Q4L0)
  (6R)-5,10-methenyltetrahydrofolate + H2O = (6R)-10-formyltetrahydrofolate + H(+) [RHEA:23700]
  (6R)-5,10-methylene-5,6,7,8-tetrahydrofolate + NADP(+) = (6R)-5,10-methenyltetrahydrofolate + NADPH [RHEA:22812]
